Target: TEX9
Organism: Homo sapiens
Evidence: text mining, prediction, high-throughput screens or automatic expansion of pathway diagrams; not curated as such by hand
Identifier: Q8N6V9
Protein name: Testis-expressed protein 9

Text-mined or predicted regulation:
E2F4 (Transcription factor E2F4) regulates transcription of TEX9 [HTRIdb, PAZAR, DoRothEA confidence D; PMID 17531812]
Transcription factors without a cited paper, each regulates transcription of TEX9: ARID2, HBP1, IRF9, MEF2C, NFE2L1, SRF, TBP, TEAD2, TERF2, ZBTB33, ZFX, ZHX2, ZNF639, ZNF740 [ReMap, DoRothEA confidence D]; CEBPA, EGR1, ETS1, GATA3, TP53 [PAZAR, DoRothEA confidence D]